3-deoxy-D-manno-octulosonate biosynthesis in Paraburkholderia bannensis

Class: Carbohydrate biosynthesis. Proteins placed by automatic annotation (unreviewed entries).

Sub-pathway: 3-deoxy-D-manno-octulosonate from D-ribulose 5-phosphate
Step 2 of 3: 3-deoxy-8-phosphooctulonate synthase (EC 2.5.1.55). Genes: kdsA (F4827_001290, A0A658LEI9)
  D-arabinose 5-phosphate + phosphoenolpyruvate + H2O = 3-deoxy-alpha-D-manno-2-octulosonate-8-phosphate + phosphate [RHEA:14053]
